Transport, Inner Membrane in Caloramator australicus RC3
Subsystem of EMBL GEMs Caloramator australicus RC3, a genome-scale metabolic model of Caloramator australicus RC3. It holds 74 reactions and 22 genes.
The model file names no subsystems; reactions are grouped by the subsystem or pathway that their identifiers have in BiGG, VMH, KEGG or MetaCyc, so a group may be only a fragment of its pathway.

reaction | equation | compartment | EC | gene rule | PMID
12DGR120tipp: 1,2 diacylglycerol transport via flipping (periplasm to cytoplasm, n-C12:0) | 1,2-Diacyl-sn-glycerol (didodecanoyl, n-C12:0) [periplasm] → 1,2-Diacyl-sn-glycerol (didodecanoyl, n-C12:0) [cytosol] | several | - | - | -
12DGR140tipp: 1,2 diacylglycerol transport via flipping (periplasm to cytoplasm, n-C14:0) | 1,2-Diacyl-sn-glycerol (ditetradecanoyl, n-C14:0) [periplasm] → 1,2-Diacyl-sn-glycerol (ditetradecanoyl, n-C14:0) [cytosol] | several | - | - | -
12DGR141tipp: 1,2 diacylglycerol transport via flipping (periplasm to cytoplasm, n-C14:1) | 1,2-Diacyl-sn-glycerol (ditetradec-7-enoyl, n-C14:1) [periplasm] → 1,2-Diacyl-sn-glycerol (ditetradec-7-enoyl, n-C14:1) [cytosol] | several | - | - | -
12DGR160tipp: 1,2 diacylglycerol transport via flipping (periplasm to cytoplasm, n-C16:0) | 1,2-Diacyl-sn-glycerol (dihexadecanoyl, n-C16:0) [periplasm] → 1,2-Diacyl-sn-glycerol (dihexadecanoyl, n-C16:0) [cytosol] | several | - | - | -
12DGR161tipp: 1,2 diacylglycerol transport via flipping (periplasm to cytoplasm, n-C16:1) | 1,2-Diacyl-sn-glycerol (dihexadec-9-enoyl, n-C16:1) [periplasm] → 1,2-Diacyl-sn-glycerol (dihexadec-9-enoyl, n-C16:1) [cytosol] | several | - | - | -
12DGR180tipp: 1,2 diacylglycerol transport via flipping (periplasm to cytoplasm, n-C18:0) | 1,2-Diacyl-sn-glycerol (dioctadecanoyl, n-C18:0) [periplasm] → 1,2-Diacyl-sn-glycerol (dioctadecanoyl, n-C18:0) [cytosol] | several | - | - | -
12DGR181tipp: 1,2 diacylglycerol transport via flipping (periplasm to cytoplasm, n-C18:1) | 1,2-Diacyl-sn-glycerol (dioctadec-11-enoyl, n-C18:1) [periplasm] → 1,2-Diacyl-sn-glycerol (dioctadec-11-enoyl, n-C18:1) [cytosol] | several | - | - | -
2AGPE141tipp: 2-Acyl-sn-glycero-3-phosphoethanolamine (n-C14:1) transporter via facilitated diffusion (periplasm) | 2-Acyl-sn-glycero-3-phosphoethanolamine (n-C14:1) [periplasm] → 2-Acyl-sn-glycero-3-phosphoethanolamine (n-C14:1) [cytosol] | several | - | - | -
2AGPE180tipp: 2-Acyl-sn-glycero-3-phosphoethanolamine (n-C18:0) transporter via facilitated diffusion (periplasm) | 2-Acyl-sn-glycero-3-phosphoethanolamine (n-C18:0) [periplasm] → 2-Acyl-sn-glycero-3-phosphoethanolamine (n-C18:0) [cytosol] | several | - | - | -
2AGPG160tipp: 2-Acyl-sn-glycero-3-phosphoglycerol (n-C16:0) transporter via facilitated diffusion (periplasm) | 2-Acyl-sn-glycero-3-phosphoglycerol (n-C16:0) [periplasm] → 2-Acyl-sn-glycero-3-phosphoglycerol (n-C16:0) [cytosol] | several | - | - | -
2OBUTt2ipp: 2-oxobutanoate transport out via proton symport (periplasm) | 2-Oxobutanoate [cytosol] + H+ [cytosol] → H+ [periplasm] + 2-Oxobutanoate [periplasm] | several | - | - | -
ADEt2rpp: Adenine transport via proton symport (reversible) (periplasm) | Adenine [periplasm] + H+ [periplasm] ⇌ Adenine [cytosol] + H+ [cytosol] | several | - | WP_008908520.1 or WP_008909984.1 | -
ALAALAabcpp: D-alanyl-D-alanine (DalaDala) transport via ABC system (periplasm) | ATP [cytosol] + H2O [cytosol] + D-Alanyl-D-alanine [periplasm] → ADP [cytosol] + D-Alanyl-D-alanine [cytosol] + H+ [cytosol] + Phosphate [cytosol] | several | - | - | -
ALAt4pp: L-alanine transport in via sodium symport (periplasm) | L-Alanine [periplasm] + Sodium [periplasm] → L-Alanine [cytosol] + Sodium [cytosol] | several | - | WP_008907490.1 | -
ARGAGMt7pp: Arginine/agmatine antiport (periplasm) | Agmatine [cytosol] + L-Arginine [periplasm] ⇌ L-Arginine [cytosol] + Agmatine [periplasm] | several | - | WP_008909262.1 | -
ARGORNt7pp: Arginine/ornithine antiporter (periplasm) | Ornithine [cytosol] + L-Arginine [periplasm] ⇌ L-Arginine [cytosol] + Ornithine [periplasm] | several | - | WP_008907962.1 | -
ASPt2pp: L-aspartate transport in via proton symport (periplasm) | L-Aspartate [periplasm] + H+ [periplasm] → L-Aspartate [cytosol] + H+ [cytosol] | several | - | WP_083852772.1 | -
BUTt4pp: Butyrate transport via sodium symport (periplasm) | Butyrate (n-C4:0) [periplasm] + Sodium [periplasm] → Butyrate (n-C4:0) [cytosol] + Sodium [cytosol] | several | - | - | -
CO2tpp: CO2 transporter via diffusion (periplasm) | CO2 [periplasm] ⇌ CO2 [cytosol] | several | - | none (spontaneous) | -
DALAt2pp: D-alanine transport in via proton symport (periplasm) | D-Alanine [periplasm] + H+ [periplasm] → D-Alanine [cytosol] + H+ [cytosol] | several | - | - | -
ETOHtrpp: Ethanol reversible transport via diffusion (periplasm) | Ethanol [periplasm] ⇌ Ethanol [cytosol] | several | - | none (spontaneous) | -
FE2Gabcpp: Iron (II) transport via ABC system (GTP) (periplasm) | GTP [cytosol] + H2O [cytosol] + Fe2+ [periplasm] → Fe2+ [cytosol] + GDP [cytosol] + H+ [cytosol] + Phosphate [cytosol] | several | - | WP_008909872.1 | -
FE3Gabcpp: Iron (III) transport via ABC system (GTP) (periplasm) | GTP [cytosol] + H2O [cytosol] + Fe3+ [periplasm] → Fe3+ [cytosol] + GDP [cytosol] + H+ [cytosol] + Phosphate [cytosol] | several | - | WP_008909872.1 | -
GLCNt2rpp: D-gluconate transport via proton symport, reversible (periplasm) | D-Gluconate [periplasm] + H+ [periplasm] ⇌ D-Gluconate [cytosol] + H+ [cytosol] | several | - | WP_008908083.1 | -
GLCptspp: D-glucose transport via PEP:Pyr PTS (periplasm) | Phosphoenolpyruvate [cytosol] + D-Glucose [periplasm] → D-Glucose 6-phosphate [cytosol] + Pyruvate [cytosol] | several | - | WP_008907494.1 and WP_008907857.1 | -
GLUt2rpp: L-glutamate transport via proton symport, reversible (periplasm) | L-Glutamate [periplasm] + H+ [periplasm] ⇌ L-Glutamate [cytosol] + H+ [cytosol] | several | - | WP_083852772.1 | -
GLYALDtpp: Glyceraldehyde facilitated diffusion (periplasm) | D-Glyceraldehyde [periplasm] ⇌ D-Glyceraldehyde [cytosol] | several | - | WP_008907471.1 | -
GLYCtpp: Glycerol transport via channel (periplasm) | Glycerol [cytosol] ⇌ Glycerol [periplasm] | several | - | WP_008907471.1 (can also be spontaneous) | -
GLYt4pp: Glycine transport in via sodium symport (periplasm) | Glycine [periplasm] + Sodium [periplasm] → Glycine [cytosol] + Sodium [cytosol] | several | - | WP_008907490.1 | -
GUAt2pp: Guanine transport in via proton symport (periplasm) | Guanine [periplasm] + H+ [periplasm] → Guanine [cytosol] + H+ [cytosol] | several | - | WP_008908520.1 | -
H2Otpp: H2O transport via diffusion (periplasm) | H2O [periplasm] ⇌ H2O [cytosol] | several | - | none (spontaneous) | -
H2tpp: Hydrogen transport diffusion (periplasm) | H2 [periplasm] ⇌ H2 [cytosol] | several | - | none (spontaneous) | -
HXANt2pp: Hypoxanthine transport in via proton symport (periplasm) | H+ [periplasm] + Hypoxanthine [periplasm] → H+ [cytosol] + Hypoxanthine [cytosol] | several | - | WP_008908520.1 | -
MELIBt2pp: Melibiose transport in via symport (periplasm) | H+ [periplasm] + Melibiose [periplasm] → H+ [cytosol] + Melibiose [cytosol] | several | - | WP_008907428.1 | -
MEOHtrpp: Methanol reversible transport via diffusion (periplasm) | Methanol [periplasm] ⇌ Methanol [cytosol] | several | - | none (spontaneous) | -
N2trpp: Nitrogen exchange, diffusion (periplasm) | Nitrogen [periplasm] ⇌ Nitrogen [cytosol] | several | - | - | -
NO3t2pp: Nitrate transport in via proton symport (periplasm) | H+ [periplasm] + Nitrate [periplasm] → H+ [cytosol] + Nitrate [cytosol] | several | - | - | -
OXFOt4pp: Oxalate:Formate antiporter (periplasm) | Formate [cytosol] + Oxalate [periplasm] ⇌ Oxalate [cytosol] + Formate [periplasm] | several | - | WP_008907824.1 | -
PA120abcpp: Phosphatidate transport via ABC system (n-C12:0, periplasm) | ATP [cytosol] + H2O [cytosol] + 1,2-didodecanoyl-sn-glycerol 3-phosphate [cytosol] → ADP [cytosol] + H+ [cytosol] + Phosphate [cytosol] + 1,2-didodecanoyl-sn-glycerol 3-phosphate [periplasm] | several | - | WP_008908897.1 | -
PA140abcpp: Phosphatidate transport via ABC system (n-C14:0, periplasm) | ATP [cytosol] + H2O [cytosol] + 1,2-ditetradecanoyl-sn-glycerol 3-phosphate [cytosol] → ADP [cytosol] + H+ [cytosol] + Phosphate [cytosol] + 1,2-ditetradecanoyl-sn-glycerol 3-phosphate [periplasm] | several | - | WP_008908897.1 | -
PA141abcpp: Phosphatidate transport via ABC system (n-C14:1, periplasm) | ATP [cytosol] + H2O [cytosol] + 1,2-ditetradec-7-enoyl-sn-glycerol 3-phosphate [cytosol] → ADP [cytosol] + H+ [cytosol] + Phosphate [cytosol] + 1,2-ditetradec-7-enoyl-sn-glycerol 3-phosphate [periplasm] | several | - | WP_008908897.1 | -
PA160abcpp: Phosphatidate transport via ABC system (n-C16:0, periplasm) | ATP [cytosol] + H2O [cytosol] + 1,2-dihexadecanoyl-sn-glycerol 3-phosphate [cytosol] → ADP [cytosol] + H+ [cytosol] + Phosphate [cytosol] + 1,2-dihexadecanoyl-sn-glycerol 3-phosphate [periplasm] | several | - | WP_008908897.1 | -
PA161abcpp: Phosphatidate transport via ABC system (n-C16:1, periplasm) | ATP [cytosol] + H2O [cytosol] + 1,2-dihexadec-9-enoyl-sn-glycerol 3-phosphate [cytosol] → ADP [cytosol] + H+ [cytosol] + Phosphate [cytosol] + 1,2-dihexadec-9-enoyl-sn-glycerol 3-phosphate [periplasm] | several | - | WP_008908897.1 | -
PA180abcpp: Phosphatidate transport via ABC system (n-C18:0, periplasm) | ATP [cytosol] + H2O [cytosol] + 1,2-dioctadecanoyl-sn-glycerol 3-phosphate [cytosol] → ADP [cytosol] + H+ [cytosol] + Phosphate [cytosol] + 1,2-dioctadecanoyl-sn-glycerol 3-phosphate [periplasm] | several | - | WP_008908897.1 | -
PA181abcpp: Phosphatidate transport via ABC system (n-C18:1, periplasm) | ATP [cytosol] + H2O [cytosol] + 1,2-dioctadec-11-enoyl-sn-glycerol 3-phosphate [cytosol] → ADP [cytosol] + H+ [cytosol] + Phosphate [cytosol] + 1,2-dioctadec-11-enoyl-sn-glycerol 3-phosphate [periplasm] | several | - | WP_008908897.1 | -
PE120abcpp: Phosphatidylethanolamine transport via ABC system (n-C12:0, periplasm) | ATP [cytosol] + H2O [cytosol] + Phosphatidylethanolamine (didodecanoyl, n-C12:0) [cytosol] → ADP [cytosol] + H+ [cytosol] + Phosphate [cytosol] + Phosphatidylethanolamine (didodecanoyl, n-C12:0) [periplasm] | several | - | WP_008908714.1 or WP_008908897.1 | -
PE140abcpp: Phosphatidylethanolamine transport via ABC system (n-C14:0, periplasm) | ATP [cytosol] + H2O [cytosol] + Phosphatidylethanolamine (ditetradecanoyl, n-C14:0) [cytosol] → ADP [cytosol] + H+ [cytosol] + Phosphate [cytosol] + Phosphatidylethanolamine (ditetradecanoyl, n-C14:0) [periplasm] | several | - | WP_008908897.1 | -
PE141abcpp: Phosphatidylethanolamine transport via ABC system (n-C14:1, periplasm) | ATP [cytosol] + H2O [cytosol] + Phosphatidylethanolamine (ditetradec-7-enoyl, n-C14:1) [cytosol] → ADP [cytosol] + H+ [cytosol] + Phosphate [cytosol] + Phosphatidylethanolamine (ditetradec-7-enoyl, n-C14:1) [periplasm] | several | - | WP_008908897.1 | -
PE160abcpp: Phosphatidylethanolamine transport via ABC system (n-C16:0, periplasm) | ATP [cytosol] + H2O [cytosol] + Phosphatidylethanolamine (dihexadecanoyl, n-C16:0) [cytosol] → ADP [cytosol] + H+ [cytosol] + Phosphate [cytosol] + Phosphatidylethanolamine (dihexadecanoyl, n-C16:0) [periplasm] | several | - | WP_008908714.1 or WP_008908897.1 | -
PE161abcpp: Phosphatidylethanolamine transport via ABC system (n-C16:1, periplasm) | ATP [cytosol] + H2O [cytosol] + Phosphatidylethanolamine (dihexadec-9enoyl, n-C16:1) [cytosol] → ADP [cytosol] + H+ [cytosol] + Phosphate [cytosol] + Phosphatidylethanolamine (dihexadec-9enoyl, n-C16:1) [periplasm] | several | - | WP_008908714.1 or WP_008908897.1 | -
PE180abcpp: Phosphatidylethanolamine transport via ABC system (n-C18:0, periplasm) | ATP [cytosol] + H2O [cytosol] + Phosphatidylethanolamine (dioctadecanoyl, n-C18:0) [cytosol] → ADP [cytosol] + H+ [cytosol] + Phosphate [cytosol] + Phosphatidylethanolamine (dioctadecanoyl, n-C18:0) [periplasm] | several | - | WP_008908714.1 or WP_008908897.1 | -
PE181abcpp: Phosphatidylethanolamine transport via ABC system (n-C18:1, periplasm) | ATP [cytosol] + H2O [cytosol] + Phosphatidylethanolamine (dioctadec-11-enoyl, n-C18:1) [cytosol] → ADP [cytosol] + H+ [cytosol] + Phosphate [cytosol] + Phosphatidylethanolamine (dioctadec-11-enoyl, n-C18:1) [periplasm] | several | - | WP_008908714.1 or WP_008908897.1 | -
PG120abcpp: Phosphatidylglycerol transport via ABC system (n-C12:0, periplasm) | ATP [cytosol] + H2O [cytosol] + Phosphatidylglycerol (didodecanoyl, n-C12:0) [cytosol] → ADP [cytosol] + H+ [cytosol] + Phosphate [cytosol] + Phosphatidylglycerol (didodecanoyl, n-C12:0) [periplasm] | several | - | WP_008908897.1 | -
PG140abcpp: Phosphatidylglycerol transport via ABC system (n-C14:0, periplasm) | ATP [cytosol] + H2O [cytosol] + Phosphatidylglycerol (ditetradecanoyl, n-C14:0) [cytosol] → ADP [cytosol] + H+ [cytosol] + Phosphate [cytosol] + Phosphatidylglycerol (ditetradecanoyl, n-C14:0) [periplasm] | several | - | WP_008908897.1 | -
PG160abcpp: Phosphatidylglycerol transport via ABC system (n-C16:0, periplasm) | ATP [cytosol] + H2O [cytosol] + Phosphatidylglycerol (dihexadecanoyl, n-C16:0) [cytosol] → ADP [cytosol] + H+ [cytosol] + Phosphate [cytosol] + Phosphatidylglycerol (dihexadecanoyl, n-C16:0) [periplasm] | several | - | WP_008908897.1 | -
PG161abcpp: Phosphatidylglycerol transport via ABC system (n-C16:1, periplasm) | ATP [cytosol] + H2O [cytosol] + Phosphatidylglycerol (dihexadec-9-enoyl, n-C16:1) [cytosol] → ADP [cytosol] + H+ [cytosol] + Phosphate [cytosol] + Phosphatidylglycerol (dihexadec-9-enoyl, n-C16:1) [periplasm] | several | - | WP_008908897.1 | -
PG180abcpp: Phosphatidylglycerol transport via ABC system (n-C18:0, periplasm) | ATP [cytosol] + H2O [cytosol] + Phosphatidylglycerol (dioctadecanoyl, n-C18:0) [cytosol] → ADP [cytosol] + H+ [cytosol] + Phosphate [cytosol] + Phosphatidylglycerol (dioctadecanoyl, n-C18:0) [periplasm] | several | - | WP_008908897.1 | -
PG181abcpp: Phosphatidylglycerol transport via ABC system (n-C18:1, periplasm) | ATP [cytosol] + H2O [cytosol] + Phosphatidylglycerol (dioctadec-11-enoyl, n-C18:1) [cytosol] → ADP [cytosol] + H+ [cytosol] + Phosphate [cytosol] + Phosphatidylglycerol (dioctadec-11-enoyl, n-C18:1) [periplasm] | several | - | WP_008908897.1 | -
PGP120abcpp: Phosphatidylglycerophosphate transport via ABC system (n-C12:0, periplasm) | ATP [cytosol] + H2O [cytosol] + Phosphatidylglycerophosphate (didodecanoyl, n-C12:0) [cytosol] → ADP [cytosol] + H+ [cytosol] + Phosphate [cytosol] + Phosphatidylglycerophosphate (didodecanoyl, n-C12:0) [periplasm] | several | - | WP_008908714.1 or WP_008908897.1 | -
PGP140abcpp: Phosphatidylglycerophosphate transport via ABC system (n-C14:0, periplasm) | ATP [cytosol] + H2O [cytosol] + Phosphatidylglycerophosphate (ditetradecanoyl, n-C14:0) [cytosol] → ADP [cytosol] + H+ [cytosol] + Phosphate [cytosol] + Phosphatidylglycerophosphate (ditetradecanoyl, n-C14:0) [periplasm] | several | - | WP_008908897.1 | -
PGP160abcpp: Phosphatidylglycerophosphate transport via ABC system (n-C16:0, periplasm) | ATP [cytosol] + H2O [cytosol] + Phosphatidylglycerophosphate (dihexadecanoyl, n-C16:0) [cytosol] → ADP [cytosol] + H+ [cytosol] + Phosphate [cytosol] + Phosphatidylglycerophosphate (dihexadecanoyl, n-C16:0) [periplasm] | several | - | WP_008908714.1 or WP_008908897.1 | -
PGP161abcpp: Phosphatidylglycerophosphate transport via ABC system (n-C16:1, periplasm) | ATP [cytosol] + H2O [cytosol] + Phosphatidylglycerophosphate (dihexadec-9-enoyl, n-C16:1) [cytosol] → ADP [cytosol] + H+ [cytosol] + Phosphate [cytosol] + Phosphatidylglycerophosphate (dihexadec-9-enoyl, n-C16:1) [periplasm] | several | - | WP_008908714.1 or WP_008908897.1 | -
PGP180abcpp: Phosphatidylglycerophosphate transport via ABC system (n-C18:0, periplasm) | ATP [cytosol] + H2O [cytosol] + Phosphatidylglycerophosphate (dioctadecanoyl, n-C18:0) [cytosol] → ADP [cytosol] + H+ [cytosol] + Phosphate [cytosol] + Phosphatidylglycerophosphate (dioctadecanoyl, n-C18:0) [periplasm] | several | - | WP_008908714.1 or WP_008908897.1 | -
PGP181abcpp: Phosphatidylglycerophosphate transport via ABC system (n-C18:1, periplasm) | ATP [cytosol] + H2O [cytosol] + Phosphatidylglycerophosphate (dioctadec-11-enoyl, n-C18:1) [cytosol] → ADP [cytosol] + H+ [cytosol] + Phosphate [cytosol] + Phosphatidylglycerophosphate (dioctadec-11-enoyl, n-C18:1) [periplasm] | several | - | WP_008908714.1 or WP_008908897.1 | -
PIt7ipp: Phosphate transport in via three Na+ symporter (periplasm) | 3 Sodium [periplasm] + Phosphate [periplasm] → 3 Sodium [cytosol] + Phosphate [cytosol] | several | - | WP_008908540.1 | -
PPA_1pp: Inorganic diphosphatase (one proton translocation) (periplasm) | H2O [cytosol] + Diphosphate [cytosol] → 2 Phosphate [cytosol] + H+ [periplasm] | several | 3.6.1.1 | WP_008908250.1 | -
PPAt2pp: H+/Propionate symporter (periplasm) | H+ [periplasm] + Propionate (n-C3:0) [periplasm] → H+ [cytosol] + Propionate (n-C3:0) [cytosol] | several | - | - | -
UREAtpp: Urea transport via facilitate diffusion (periplasm) | Urea [periplasm] ⇌ Urea [cytosol] | several | - | WP_008907471.1 | -
XYLabcpp: D-xylose transport via ABC system (periplasm) | ATP [cytosol] + H2O [cytosol] + D-Xylose [periplasm] → ADP [cytosol] + H+ [cytosol] + Phosphate [cytosol] + D-Xylose [cytosol] | several | - | WP_008907706.1 and WP_008907707.1 and WP_008907709.1 | -
XYLt2pp: D-xylose transport in via proton symport (periplasm) | H+ [periplasm] + D-Xylose [periplasm] → H+ [cytosol] + D-Xylose [cytosol] | several | - | WP_008907428.1 | -
DARBt2rpp: D-arabinose transport via proton symport (periplasm) | H+ [periplasm] + D Arabinose [periplasm] → H+ [cytosol] + D Arabinose [cytosol] | several | - | - | -
DARBt3ipp: D-arabinose transport via proton antiport (periplasm) | H+ [periplasm] + D Arabinose [cytosol] → H+ [cytosol] + D Arabinose [periplasm] | several | - | WP_008908684.1 | -
GTHRDabc2pp: Glutathione export via ABC system (cytoplasm to periplasm) | ATP [cytosol] + Reduced glutathione [cytosol] + H2O [cytosol] → ADP [cytosol] + H+ [cytosol] + Phosphate [cytosol] + Reduced glutathione [periplasm] | several | - | WP_008907808.1 | -
GTHRDabcpp: Reduced glutathione via ABC system (periplasm) | ATP [cytosol] + H2O [cytosol] + Reduced glutathione [periplasm] → ADP [cytosol] + Reduced glutathione [cytosol] + H+ [cytosol] + Phosphate [cytosol] | several | - | - | -